MapMan bin: Solute transport > carrier-mediated transport > OPT family
Species: Aquilegia oxysepala
Database: MapMan bin assignment (PLAZA 5.0)
Identifier: 24.2.10
Parent bin: Solute transport > carrier-mediated transport
Child terms with annotated genes: Solute transport > carrier-mediated transport > OPT family > iron chelator transporter (YSL) (8); Solute transport > carrier-mediated transport > OPT family > oligopeptide transporter (OPT) (12)

Solute transport > carrier-mediated transport > OPT family > iron chelator transporter (YSL) (8):
Aqoxy3G02591, Aqoxy3G01625, Aqoxy2G00727, Aqoxy2G00872, Aqoxy4G02695, Aqoxy5G04261, Aqoxy3G04268, Aqoxy3G04270

Solute transport > carrier-mediated transport > OPT family > oligopeptide transporter (OPT) (12):
Aqoxy1G04283, Aqoxy3G03658, Aqoxy4G00623, Aqoxy4G02341, Aqoxy5G01803, Aqoxy5G04322, Aqoxy6G00647, Aqoxy6G00648, Aqoxy6G00649, Aqoxy6G01067, Aqoxy7G00034, Aqoxy7G00035
